One subsystem of 16bestgem Ectocarpus fasciculatus MALE, a genome-scale metabolic model of Ectocarpus fasciculatus: 7 reactions and 21 genes.

1. ATP:citrate oxaloacetate-lyase ((pro-3S)-CH2COO- ->acetyl-CoA)
   citrate + CoA + ATP => oxaloacetate + acetyl-CoA + phosphate + ADP  (cytosol)
   Genes: E_fasciculatus_M_contig24_8057_1

2. (S)-malate:NAD+ oxidoreductase
   (S)-malate + NAD+ <=> oxaloacetate + NADH + H+  (cytosol)
   Genes: (E_fasciculatus_M_contig22_7388_1) or (E_fasciculatus_M_contig327_10815_1) or (E_fasciculatus_M_contig11_1387_1) or (E_fasciculatus_M_contig296_9740_1) or (E_fasciculatus_M_contig183_5568_1) or (E_fasciculatus_M_contig183_5568_1 and E_fasciculatus_M_contig11_1387_1) or (E_fasciculatus_M_contig242_8120_1)

3. (S)-Malate hydro-lyase
   (S)-malate <=> fumarate + H2O  (cytosol)
   Genes: (E_fasciculatus_M_contig34_11075_1) or (E_fasciculatus_M_contig81_17848_1) or (E_fasciculatus_M_contig39_11977_1) or (E_fasciculatus_M_contig128_2521_1)

4. FRD
   fumarate + a menaquinol <=> a menaquinone + succinate  (cytosol)
   Genes: (E_fasciculatus_M_contig73_16992_1) or (E_fasciculatus_M_contig162_4638_1) or (E_fasciculatus_M_contig21_7019_1) or (E_fasciculatus_M_contig73_16993_1) or (E_fasciculatus_M_contig98_19075_1)

5. Succinate:CoA ligase (ADP-forming)
   succinate + CoA + ATP <=> succinyl-CoA + ADP + phosphate  (cytosol)
   Genes: (E_fasciculatus_M_contig226_7562_1) or (E_fasciculatus_M_contig147_3695_1)

6. IDH (ambiguous)
   D-threo-isocitrate + NADP+ <=> 2-oxoglutarate + CO2 + NADPH  (cytosol)
   Genes: E_fasciculatus_M_contig413_12783_1

7. Pyruvate:carbon-dioxide ligase (ADP-forming)
   pyruvate + hydrogencarbonate + ATP => H+ + oxaloacetate + ADP + phosphate  (cytosol)
   Genes: (E_fasciculatus_M_contig38_11759_1) or (E_fasciculatus_M_contig25_8327_1)

Genes: E_fasciculatus_M_contig24_8057_1, E_fasciculatus_M_contig34_11075_1, E_fasciculatus_M_contig81_17848_1, E_fasciculatus_M_contig39_11977_1, E_fasciculatus_M_contig128_2521_1, E_fasciculatus_M_contig413_12783_1, E_fasciculatus_M_contig22_7388_1, E_fasciculatus_M_contig327_10815_1, E_fasciculatus_M_contig11_1387_1, E_fasciculatus_M_contig296_9740_1, E_fasciculatus_M_contig183_5568_1, E_fasciculatus_M_contig242_8120_1, E_fasciculatus_M_contig38_11759_1, E_fasciculatus_M_contig25_8327_1, E_fasciculatus_M_contig73_16992_1, E_fasciculatus_M_contig162_4638_1, E_fasciculatus_M_contig21_7019_1, E_fasciculatus_M_contig73_16993_1, E_fasciculatus_M_contig98_19075_1, E_fasciculatus_M_contig226_7562_1, E_fasciculatus_M_contig147_3695_1

Subsystem: reductive TCA cycle I